Pathway: Alanine, aspartate and glutamate metabolism - Porifericola rhodea
KEGG pathway prho00250
Organism: Porifericola rhodea (Prokaryotes > Bacteria > Bacteroidota > Porifericola)
Projected from a reference pathway through KEGG orthologs, so not all of it need apply to this organism.
Class: Metabolism > Amino acid metabolism

[Reactions]
- Succinate semialdehyde => Succinate. Succinate semialdehyde + NAD+ + H2O <=> Succinate + NADH + H+ (R00713, EC 1.2.1.16). Catalysed by succinate-semialdehyde dehydrogenase / glutarate-semialdehyde dehydrogenase: PZB74_11860.
- Succinate semialdehyde => Succinate. Succinate semialdehyde + NADP+ + H2O <=> Succinate + NADPH + H+ (R00714, EC 1.2.1.16, 1.2.1.79). Catalysed by succinate-semialdehyde dehydrogenase / glutarate-semialdehyde dehydrogenase: PZB74_11860.
- L-Glutamate <=> Ammonia + 2-Oxoglutarate. L-Glutamate + NAD+ + H2O <=> 2-Oxoglutarate + Ammonia + NADH + H+ (R00243, EC 1.4.1.3). Catalysed by glutamate dehydrogenase (NAD(P)+): PZB74_05455, PZB74_13305.
- L-Glutamate <=> Ammonia + 2-Oxoglutarate. L-Glutamate + NADP+ + H2O <=> 2-Oxoglutarate + Ammonia + NADPH + H+ (R00248, EC 1.4.1.13, 1.4.1.3). Catalysed by glutamate dehydrogenase (NAD(P)+): PZB74_05455, PZB74_13305; glutamate synthase (NADPH) large chain: gltB (PZB74_05050); glutamate synthase (NADPH) small chain: PZB74_05045.
- L-Glutamine + 2-Oxoglutarate => L-Glutamate. 2 L-Glutamate + NADP+ <=> L-Glutamine + 2-Oxoglutarate + NADPH + H+ (R00114, EC 1.4.1.13). Catalysed by glutamate synthase (NADPH) large chain: gltB; glutamate synthase (NADPH) small chain: PZB74_05045.
- L-Glutamate => L-Glutamine. ATP + L-Glutamate + Ammonia <=> ADP + Orthophosphate + L-Glutamine (R00253, EC 6.3.1.2). Catalysed by glutamine synthetase: PZB74_06865, PZB74_17555.
- L-Glutamine => Ammonia + L-Glutamate. L-Glutamine + H2O <=> L-Glutamate + Ammonia (R00256, EC 3.5.1.2, 6.3.5.5). Catalysed by carbamoyl-phosphate synthase large subunit: carB (PZB74_06465); carbamoyl-phosphate synthase small subunit: carA (PZB74_01275); phosphoribosylformylglycinamidine synthase subunit PurQ / glutaminase: purQ (PZB74_17420).
- L-Glutamine => Carbamoyl phosphate. 2 ATP + L-Glutamine + HCO3- + H2O <=> 2 ADP + Orthophosphate + L-Glutamate + Carbamoyl phosphate (R00575, EC 6.3.5.5). Catalysed by carbamoyl-phosphate synthase large subunit: carB; carbamoyl-phosphate synthase small subunit: carA.
- 2-Oxoglutaramate => 2-Oxoglutarate. 2-Oxoglutaramate + H2O <=> 2-Oxoglutarate + Ammonia (R00269, EC 3.5.1.3). Catalysed by omega-amidase: PZB74_07475.
- L-Glutamine => D-Glucosamine 6-phosphate. L-Glutamine + D-Fructose 6-phosphate <=> L-Glutamate + D-Glucosamine 6-phosphate (R00768, EC 2.6.1.16). Catalysed by glutamine---fructose-6-phosphate transaminase (isomerizing): glmS (PZB74_03235).
- L-Glutamine => 5-Phosphoribosylamine. 5-Phosphoribosylamine + Diphosphate + L-Glutamate <=> L-Glutamine + 5-Phospho-alpha-D-ribose 1-diphosphate + H2O (R01072, EC 2.4.2.14). Catalysed by amidophosphoribosyltransferase: PZB74_10020.
- (S)-1-Pyrroline-5-carboxylate <=> L-Glutamate. (S)-1-Pyrroline-5-carboxylate + NAD+ + 2 H2O <=> L-Glutamate + NADH + H+ (R00707, EC 1.2.1.88). Catalysed by 1-pyrroline-5-carboxylate dehydrogenase: pruA (PZB74_06060).
- (S)-1-Pyrroline-5-carboxylate <=> L-Glutamate. (S)-1-Pyrroline-5-carboxylate + NADP+ + 2 H2O <=> L-Glutamate + NADPH + H+ (R00708, EC 1.2.1.88). Catalysed by 1-pyrroline-5-carboxylate dehydrogenase: pruA.
- Pyruvate => L-Alanine. L-Alanine + NAD+ + H2O <=> Pyruvate + Ammonia + NADH + H+ (R00396, EC 1.4.1.1). Catalysed by alanine dehydrogenase: PZB74_05440, ald (PZB74_09625).
- 2-Oxosuccinamate => Oxaloacetate. 2-Oxosuccinamate + H2O <=> Oxaloacetate + Ammonia (R00348, EC 3.5.1.3). Catalysed by omega-amidase: PZB74_07475.
- L-Aspartate <=> Oxaloacetate. L-Aspartate + 2-Oxoglutarate <=> Oxaloacetate + L-Glutamate (R00355, EC 2.6.1.1). Catalysed by aspartate aminotransferase: PZB74_07995.
- L-Asparagine => L-Aspartate. L-Asparagine + H2O <=> L-Aspartate + Ammonia (R00485, EC 3.5.1.1). Catalysed by L-asparaginase: PZB74_09670; L-asparaginase / beta-aspartyl-peptidase: PZB74_07620.
- L-Aspartate <=> L-Asparagine. ATP + L-Aspartate + L-Glutamine + H2O <=> AMP + Diphosphate + L-Asparagine + L-Glutamate (R00578, EC 6.3.5.4). Catalysed by asparagine synthase (glutamine-hydrolysing): asnB (PZB74_15065).
- L-Aspartate => N6-(1,2-Dicarboxyethyl)-AMP. GTP + IMP + L-Aspartate <=> GDP + Orthophosphate + N6-(1,2-Dicarboxyethyl)-AMP (R01135, EC 6.3.4.4). Catalysed by adenylosuccinate synthase: PZB74_19840.
- N6-(1,2-Dicarboxyethyl)-AMP => Fumarate. N6-(1,2-Dicarboxyethyl)-AMP <=> Fumarate + AMP (R01083, EC 4.3.2.2). Catalysed by adenylosuccinate lyase: purB (PZB74_02700).
- L-Aspartate => N-Carbamoyl-L-aspartate. Carbamoyl phosphate + L-Aspartate <=> Orthophosphate + N-Carbamoyl-L-aspartate (R01397, EC 2.1.3.2). Catalysed by aspartate carbamoyltransferase catalytic subunit: PZB74_13285.
- L-Aspartate => N-(L-Arginino)succinate. ATP + L-Citrulline + L-Aspartate <=> AMP + Diphosphate + N-(L-Arginino)succinate (R01954, EC 6.3.4.5). Catalysed by argininosuccinate synthase: PZB74_20425.
- N-(L-Arginino)succinate => Fumarate. N-(L-Arginino)succinate <=> Fumarate + L-Arginine (R01086, EC 4.3.2.1). Catalysed by argininosuccinate lyase: argH (PZB74_17410).
